L-homocysteine biosynthesis in Streptomyces carminius

Class: Amino-acid biosynthesis. Proteins placed by automatic annotation (unreviewed entries).

Sub-pathway: L-homocysteine from S-adenosyl-L-homocysteine
Step 1 of 1: adenosylhomocysteinase (EC 3.13.2.1). Genes: ahcY (CUT44_21815, A0A2M8LUH0), ahcY (CUT44_13350, A0A2M8LZ71)
  S-adenosyl-L-homocysteine + H2O = L-homocysteine + adenosine [RHEA:21708]
